Organism: Corynebacterium qintianiae. Proteins placed by automatic annotation (unreviewed entries).

Sub-pathway: 5-aminolevulinate from L-glutamyl-tRNA(Glu)
Step 1 of 2: glutamyl-tRNA reductase (EC 1.2.1.70). Genes: hemA (G7Y29_01225, A0A7T0KMH6)
  (S)-4-amino-5-oxopentanoate + tRNA(Glu) + NADP(+) = L-glutamyl-tRNA(Glu) + NADPH + H(+) [RHEA:12344]
Step 2 of 2: glutamate-1-semialdehyde 2,1-aminomutase (EC 5.4.3.8). Genes: hemL (G7Y29_01275, A0A7T0PG48)
  (S)-4-amino-5-oxopentanoate = 5-aminolevulinate [RHEA:14265]

Sub-pathway: coproporphyrinogen-III from 5-aminolevulinate
Step 1 of 4: porphobilinogen synthase (EC 4.2.1.24). Genes: hemB (G7Y29_01240, A0A7T0KN72)
  2 5-aminolevulinate = porphobilinogen + 2 H2O + H(+) [RHEA:24064]
Step 4 of 4: uroporphyrinogen decarboxylase (EC 4.1.1.37). Genes: hemE (G7Y29_01260, A0A7T0KN01)
  uroporphyrinogen III + 4 H(+) = coproporphyrinogen III + 4 CO2 [RHEA:19865]

Pathway: protoporphyrin-IX biosynthesis (porphyrin-containing compound metabolism) in Corynebacterium qintianiae.
